EMBL GEMs Pseudooceanicola flagellatus CGMCC 1 12644: Alternate Carbon Metabolism
Organism: Pseudooceanicola flagellatus CGMCC 1 12644
97 reactions and 101 genes.
The model file names no subsystems; reactions are grouped by the subsystem or pathway that their identifiers have in BiGG, VMH, KEGG or MetaCyc, so a group may be only a fragment of its pathway.

- H2O + 2-Hydroxyhepta-2-4-dienedioate -> 2,4-Dihydroxyhept-2-enedioate in the cytosol. 2hh24dd hydratase, no gene assigned.
- 2,4-Dihydroxyhept-2-enedioate -> Pyruvate + Succinic semialdehyde in the cytosol. 2,4-dihydroxyhept-2-ene-1,7-dioic acid aldolase (EC 4.1.2.52), encoded by WP_084353950.1.
- 2-Dehydro-3-deoxy-D-galactonate 6-phosphate <-> Glyceraldehyde 3-phosphate + Pyruvate in the cytosol. 2-dehydro-3-deoxy-6-phosphogalactonate aldolase (EC 4.1.2.55), encoded by WP_084352856.1.
- Methylisocitrate <-> Pyruvate + Succinate in the cytosol. Methylisocitrate lyase (EC 4.1.3.30), encoded by WP_084354983.1.
- Succinyl-CoA + 3-Methylbutanoic acid <-> Succinate + Isovaleryl-CoA in the cytosol. 3-oxoacid CoA-transferase (Succinyl-CoA: 3-methylbutanoate), no gene assigned.
- 4-Methyl-2-oxopentanoate + CoA + Ferredoxin (oxidized form 4:2) <-> CO2 + H+ + Isovaleryl-CoA + Ferredoxin (reduced form 4:2) in the cytosol. 4-methyl-2-oxopentaoate dehydrogenase (ferredoxin), no gene assigned.
- (S)-3-Methyl-2-oxopentanoate + CoA + Ferredoxin (oxidized form 4:2) <-> CO2 + H+ + 2-Methylbutanoyl-CoA + Ferredoxin (reduced form 4:2) in the cytosol. 3-methyl-2-oxopentanoate dehydrogenase (ferredoxin), no gene assigned.
- 5-Dehydro-D-gluconate + H+ + NADPH <-> D-Gluconate + NADP+ in the cytosol. 5-dehydro-D-gluconate reductase (EC 1.1.1.69), encoded by WP_084353191.1.
- D-Ribulose 5-phosphate <-> D-Arabinose 5-phosphate in the cytosol. Arabinose-5-phosphate isomerase (EC 5.3.1.13), encoded by WP_084351105.1.
- ATP + CoA + Propionate (n-C3:0) -> ADP + Phosphate + Propanoyl-CoA in the cytosol. Acetate-CoA ligase (ADP-forming) (EC 6.2.1.13), encoded by WP_084355207.1.
- H2O + Oxaloacetate + Propanoyl-CoA -> 2-Methylcitrate + CoA + H+ in the cytosol. 2-methylcitrate synthase (EC 2.3.3.5), no gene assigned.
- 2-Methylcitrate -> Cis-2-Methylaconitate + H2O in the cytosol. 2-methylcitrate dehydratase (EC 4.2.1.79), no gene assigned.
- Cis-2-Methylaconitate + H2O <-> Methylisocitrate in the cytosol. 2-methylisocitrate dehydratase (EC 4.2.1.99), encoded by WP_084349890.1 or WP_084354995.1.
- N-acetylmuramate 6-phosphate + H2O -> N-Acetyl-D-glucosamine 6-phosphate + D-Lactate in the cytosol. N-acetylmuramate 6-phosphate hydrolase (EC 4.2.1.126), no gene assigned.
- N-Acetyl-D-glucosamine 6-phosphate + H2O -> Acetate + D-Glucosamine 6-phosphate in the cytosol. N-acetylglucosamine-6-phosphate deacetylase (EC 3.5.1.25), encoded by WP_084353112.1 or WP_084353752.1.
- D-Glucosamine 6-phosphate + H2O -> D-Fructose 6-phosphate + Ammonium in the cytosol. Glucosamine-6-phosphate deaminase (EC 3.5.99.6), encoded by WP_084353174.1 or WP_084353753.1.
- N-Acetyl-D-mannosamine 6-phosphate <-> N-Acetyl-D-glucosamine 6-phosphate in the cytosol. N-acetylmannosamine 6-phosphate epimerase (EC 5.1.3.9), encoded by WP_084353821.1.
- N-Acetylneuraminate -> N-Acetyl-D-mannosamine + Pyruvate in the cytosol. N-Acetylneuraminate lyase (EC 4.1.3.3), encoded by WP_084353758.1.
- N-Acetyl-D-mannosamine + ATP -> N-Acetyl-D-mannosamine 6-phosphate + ADP + H+ in the cytosol. N-acetyl-D-mannosamine kinase (EC 2.7.1.60), encoded by WP_084351933.1 or WP_084353820.1.
- Methanol + NAD+ <-> Formaldehyde + H+ + NADH in the cytosol. Alcohol dehydrogenase (methanol) (EC 1.1.1.244), encoded by WP_084352831.1.
- D-Glyceraldehyde + H+ + NADH <-> Glycerol + NAD+ in the cytosol. Alcohol dehydrogenase (glycerol) (EC 1.1.1.72), encoded by WP_084349959.1 or WP_084350805.1 or WP_084354135.1.
- ATP + Glycerol -> ADP + Glycerol 3-phosphate + H+ in the cytosol. Glycerol kinase (EC 2.7.1.30), encoded by WP_084349981.1.
- Glycerol 3-phosphate + NADP+ <-> Dihydroxyacetone phosphate + H+ + NADPH in the cytosol. Glycerol-3-phosphate dehydrogenase (NADP) (EC 1.1.1.94), encoded by WP_084352781.1.
- NAD+ + Butanol <-> Butanal + H+ + NADH in the cytosol. Alcohol dehydrogenase (butanol) (EC 1.1.1, 1.1.1.-), encoded by WP_084349959.1 or WP_084352831.1.
- Butanal + H2O + NAD+ -> Butyrate (n-C4:0) + 2 H+ + NADH in the cytosol. Aldehyde dehydrogenase (butanal, NAD), encoded by WP_084350724.1.
- H2O + NAD+ + Phenylacetaldehyde <-> 2 H+ + NADH + Phenylacetic acid in the cytosol. Aldehyde dehydrogenase (phenylacetaldehyde, NAD) (EC 1.2.1.5), encoded by WP_084354930.1.
- ATP + CoA + Phenylacetic acid -> AMP + Phenylacetyl-CoA + Diphosphate in the cytosol. Phenylacetate-CoA ligase (EC 6.2.1.30), encoded by WP_084350483.1.
- H+ + NADPH + O2 + Phenylacetyl-CoA -> H2O + NADP+ + Ring 1,2-epoxyphenylacetyl-CoA in the cytosol. Ring 1,2-phenylacetyl-CoA epoxidase (NADPH), no gene assigned.
- Ring 1,2-epoxyphenylacetyl-CoA <-> 2-oxepin-2(3H)-ylideneacetyl-CoA in the cytosol. Ring 1,2-epoxyphenylacetyl-CoA isomerase (oxepin-CoA forming), encoded by WP_084350314.1.
- 2-oxepin-2(3H)-ylideneacetyl-CoA + 2 H2O + NADP+ -> 3-oxo-5,6-dehydrosuberyl-CoA + 2 H+ + NADPH in the cytosol. Oxepin-CoA hydrolase/ 3-oxo-5,6-dehydrosuberyl-CoA semialdehyde dehydrogenase (NADP+), no gene assigned.
- 3-oxo-5,6-dehydrosuberyl-CoA + CoA -> 2,3-dehydroadipyl-CoA + Acetyl-CoA in the cytosol. 3-oxo-5,6-dehydrosuberyl-CoA thiolase (EC 2.3.1.223), encoded by WP_007120599.1 and WP_084350314.1.
- 2,3-dehydroadipyl-CoA + H2O <-> (3S)-3-Hydroxyadipyl-CoA in the cytosol. 2,3-dehydroadipyl-CoA hydratase (EC 4.2.1.17), encoded by WP_009827030.1 or WP_084352910.1 or WP_084355083.1.
- (3S)-3-Hydroxyadipyl-CoA + NAD+ <-> H+ + NADH + 3-Oxoadipyl-CoA in the cytosol. 3-hydroxyadipyl-CoA dehydrogenase (NAD+) (EC 1.1.1.35), encoded by WP_084354250.1.
- D Arabinose <-> D-Ribulose in the cytosol. L-fucose isomerase (EC 5.3.1.3), encoded by WP_084351176.1.
- H2O + Cyclic diguanosine monophosphate -> H+ + 5-Phosphoguanylyl(3->5)guanosine in the cytosol. 3,5-cyclic-nucleotide phosphodiesterase, encoded by WP_084350182.1 or WP_084350334.1 or WP_084351901.1 or WP_084352665.1 or WP_084354180.1.
- Cytidine + H2O -> Cytosine + D-Ribose in the cytosol. Cytidine hydrolase (EC 3.2.2.8), encoded by WP_084353533.1.
- ATP + D-Ribose -> ADP + H+ + Alpha-D-Ribose 5-phosphate in the cytosol. Ribokinase (EC 2.7.1.15), encoded by WP_084350842.1 or WP_084354529.1 or WP_084354592.1.
- Alpha-D-Ribose 1-phosphate <-> Alpha-D-Ribose 5-phosphate in the cytosol. Phosphopentomutase (EC 5.4.2, 5.4.2.2, 5.4.2.7), encoded by WP_084352168.1 or WP_084352908.1 or WP_084354745.1.
- ATP + Deoxyribose -> 2-Deoxy-D-ribose 5-phosphate + ADP + H+ in the cytosol. Deoxyribokinase (EC 2.7.1.15), encoded by WP_084350842.1.
- 2-Deoxy-D-ribose 5-phosphate -> Acetaldehyde + Glyceraldehyde 3-phosphate in the cytosol. Deoxyribose-phosphate aldolase (EC 4.1.2.4), encoded by WP_084351153.1.
- Acetaldehyde + H2O + NAD+ -> Acetate + 2 H+ + NADH in the cytosol. Aldehyde dehydrogenase (acetaldehyde, NAD) (EC 1.2.1.5), encoded by WP_084350724.1 or WP_084353714.1 or WP_084353949.1 or WP_084355019.1.
- 2-Deoxy-D-ribose 1-phosphate <-> 2-Deoxy-D-ribose 5-phosphate in the cytosol. Phosphopentomutase 2 (deoxyribose) (EC 5.4.2.7), encoded by WP_084354745.1.
- Formyl-CoA + Oxalate <-> Formate + Oxalyl-CoA in the cytosol. Formyl-CoA Transferase (EC 2.8.3.16), encoded by WP_084353423.1.
- Glycerol 2-phosphate + H2O -> Glycerol + Phosphate in the cytosol. Glycerol-2-phosphate phosphatase (EC 3.1.3.19), encoded by WP_084354288.1 or WP_084354921.1.
- D-Galactarate -> 5-Dehydro-4-deoxy-D-glucarate + H2O in the cytosol. Galactarate dehydratase (EC 4.2.1.42), encoded by WP_084352804.1.
- 5-Dehydro-4-deoxy-D-glucarate -> 2-Hydroxy-3-oxopropanoate + Pyruvate in the cytosol. 5-dehydro-4-deoxyglucarate aldolase (EC 4.1.2.20), encoded by WP_084353950.1 or WP_084354670.1.
- Hydroxypyruvate <-> 2-Hydroxy-3-oxopropanoate in the cytosol. Hydroxypyruvate isomerase (EC 5.3.1.22), encoded by WP_084353613.1 or WP_084354450.1.
- 2-Hydroxy-3-oxopropanoate + H+ + NADH <-> (R)-Glycerate + NAD+ in the cytosol. Tartronate semialdehyde reductase (EC 1.1.1.60), encoded by WP_084352654.1 or WP_084353190.1 or WP_084353202.1.
- D-Galactonate -> 2-Dehydro-3-deoxy-D-galactonate + H2O in the cytosol. Galactonate dehydratase (EC 4.2.1.6), encoded by WP_084352856.1 or WP_084353810.1.
- 2-Dehydro-3-deoxy-D-galactonate + ATP -> 2-Dehydro-3-deoxy-D-galactonate 6-phosphate + ADP + H+ in the cytosol. 2-dehydro-3-deoxygalactonokinase (EC 2.7.1.58), encoded by WP_084352857.1.
- Beta D-Galactose -> D-Galactose in the periplasm. Aldose-1-epimerase (EC 5.1.3.3), encoded by WP_084349785.1.
- H2O + Melibiose -> D-Galactose + D-Glucose in the cytosol. A-galactosidase (melibiose) (EC 3.2.1.22), encoded by WP_084355006.1.
- ATP + D-Galactose <-> ADP + Alpha-D-Galactose 1-phosphate + H+ in the cytosol. Galactokinase (EC 2.7.1.6), encoded by WP_084355000.1.
- Alpha-D-Galactose 1-phosphate + UDPglucose <-> D-Glucose 1-phosphate + UDPgalactose in the cytosol. UDPglucose--hexose-1-phosphate uridylyltransferase (EC 2.7.7.12), encoded by WP_084354999.1.
- D-Glucose 1-phosphate <-> D-Glucose 6-phosphate in the cytosol. Phosphoglucomutase (EC 5.4.2.5), encoded by WP_084350635.1 or WP_084352168.1 or WP_084352981.1.
- UDPglucose <-> UDPgalactose in the cytosol. UDPglucose 4-epimerase (EC 5.1.3.2), encoded by WP_084350569.1 or WP_084350577.1 or WP_084354299.1 or WP_084355018.1.
- D-Glucose <-> D-Fructose in the cytosol. Xylose isomerase (EC 5.3.1.5), encoded by WP_084350764.1.
- ATP + D-Fructose -> ADP + D-Fructose 6-phosphate + H+ in the cytosol. Hexokinase (D-fructose:ATP) (EC 2.7.1.4), encoded by WP_084350385.1.
- D-Glucarate -> 5-Dehydro-4-deoxy-D-glucarate + H2O in the cytosol. Glucarate dehydratase (EC 4.2.1.40), encoded by WP_084353477.1.
- D-Glucuronate <-> D-Fructuronate in the cytosol. Glucuronate isomerase (D-glucuronate) (EC 5.3.1.12), no gene assigned.
- D-Mannonate + NAD+ <-> D-Fructuronate + H+ + NADH in the cytosol. Mannonate oxidoreductase (EC 1.1.1.57), encoded by WP_084352801.1.
- H+ + Hydroxypyruvate + NADH -> (R)-Glycerate + NAD+ in the cytosol. Hydroxypyruvate reductase (NADH) (EC 1.1.1.81), encoded by WP_084350410.1 or WP_084350695.1 or WP_084353481.1 or WP_084354667.1.
- H+ + Hydroxypyruvate + NADPH -> (R)-Glycerate + NADP+ in the cytosol. Hydroxypyruvate reductase (NADPH) (EC 1.1.1.81), encoded by WP_084350410.1.
- 5-Dehydro-D-gluconate + H+ + NADH <-> L-Idonate + NAD+ in the cytosol. L-idonate 5-dehydrogenase (EC 1.1.1.366), encoded by WP_084353427.1.
- 5-Dehydro-D-gluconate + H+ + NADPH -> L-Idonate + NADP+ in the cytosol. L-indonate 5-dehydrogenase (NADP) (EC 1.1.1.264), encoded by WP_084353427.1.
- Myo-Inositol + NADP+ <-> H+ + NADPH + 2-Inosose in the cytosol. Ketoinositol reductase, encoded by WP_084354676.1 or WP_084355068.1.
- H2O + L-Lactaldehyde + NAD+ -> 2 H+ + L-Lactate + NADH in the cytosol. Lactaldehyde dehydrogenase (EC 1.2.1.22), encoded by WP_084350724.1 or WP_084354135.1.
- H+ + L-Lactaldehyde + NADH <-> (S)-Propane-1,2-diol + NAD+ in the cytosol. Lacaldehyde reductase (S-propane-1,2-diol forming) (EC 1.1.1.77), encoded by WP_007120592.1 or WP_084353096.1.
- H2O + Maltoheptaose -> D-Glucose + Maltohexaose in the cytosol. Maltodextrin glucosidase (maltoheptaose) (EC 3.2.1.20), encoded by WP_084353262.1.
- H2O + Maltohexaose -> D-Glucose + Maltopentaose in the cytosol. Maltodextrin glucosidase (maltohexaose) (EC 3.2.1.20), encoded by WP_084353262.1.
- H2O + Maltopentaose -> D-Glucose + Maltotetraose in the cytosol. Maltodextrin glucosidase (maltopentaose) (EC 3.2.1.74), encoded by WP_084353262.1.
- H2O + Maltotetraose -> D-Glucose + Maltotriose in the cytosol. Maltodextrin glucosidase (maltotetraose), encoded by WP_084353262.1.
- H2O + Maltotriose -> D-Glucose + Maltose in the cytosol. Maltodextrin glucosidase (maltotriose) (EC 3.2.1.20), encoded by WP_084353262.1.
- Trehalose <-> Maltose in the cytosol. Maltose trehalose isomerase (EC 5.4.99.16), no gene assigned.
- Succinyl-CoA -> (S)-Methylmalonyl-CoA in the cytosol. Methylmalonyl-CoA mutase, encoded by WP_084352565.1.
- H+ + (S)-Methylmalonyl-CoA -> CO2 + Propanoyl-CoA in the cytosol. Methylmalonyl-CoA decarboxylase (EC 4.1.1.9), no gene assigned.
- (R)-Methylmalonyl-CoA <-> (S)-Methylmalonyl-CoA in the cytosol. Methylmalonyl-CoA epimerase (EC 5.1.99.1), encoded by WP_084351792.1.
- Succinyl-CoA -> (R)-Methylmalonyl-CoA in the cytosol. Methylmalonyl-CoA mutase (EC 5.4.99.2), encoded by WP_084352565.1.
- D-Mannonate -> 2-Dehydro-3-deoxy-D-gluconate + H2O in the cytosol. D-mannonate hydrolyase (EC 4.2.1.8), encoded by WP_084352620.1.
- 2-Dehydro-3-deoxy-D-gluconate + ATP -> 2-Dehydro-3-deoxy-D-gluconate 6-phosphate + ADP + H+ in the cytosol. 2-dehydro-3-deoxygluconokinase (EC 2.7.1.45), encoded by WP_084353198.1.
- 2-Phosphoglycolate + H2O -> Glycolate + Phosphate in the cytosol. Phosphoglycolate phosphatase (EC 3.1.3.18), encoded by WP_084352981.1 or WP_084353967.1 or WP_084354816.1 or WP_084355160.1.
- Glycolate + Ubiquinone-8 -> Glyoxylate + Ubiquinol-8 in the cytosol. Glycolate oxidase, encoded by (WP_084350679.1 and WP_084351145.1) or (WP_084350679.1 and WP_084350681.1 and WP_084351145.1).
- Glycolate + Menaquinone 8 -> Glyoxylate + Menaquinol 8 in the cytosol. Glycolate oxidase, encoded by (WP_084350679.1 and WP_084351145.1) or (WP_084350679.1 and WP_084350681.1 and WP_084351145.1).
- 2-Demethylmenaquinone 8 + Glycolate -> 2-Demethylmenaquinol 8 + Glyoxylate in the cytosol. Glycolate oxidase, encoded by (WP_084350679.1 and WP_084351145.1) or (WP_084350679.1 and WP_084350681.1 and WP_084351145.1).
- D-Mannose 1-phosphate <-> D-Mannose 6-phosphate in the cytosol. Phosphomannomutase (EC 5.4.2.8), encoded by WP_084352168.1.
- H2O + Sucrose -> D-Fructose + D-Glucose in the cytosol. Sucrose hydrolyzing enzyme (EC 3.2.1.48), encoded by WP_084353262.1.
- H2O + Alpha,alpha'-Trehalose 6-phosphate -> D-Glucose 6-phosphate + D-Glucose in the cytosol. Trehalose-6-phosphate hydrolase (EC 3.2.1.93), encoded by WP_084353262.1.
- H2O + Uridine -> D-Ribose + Uracil in the cytosol. Uridine hydrolase (EC 3.2.2.3), encoded by WP_084353533.1.
- D-Xylose <-> D-Xylulose in the cytosol. Xylose isomerase (EC 5.3.1.5), encoded by WP_084350764.1.
- ATP + D-Xylulose -> ADP + H+ + D-Xylulose 5-phosphate in the cytosol. Xylulokinase (EC 2.7.1.17), encoded by WP_084350761.1 or WP_084353092.1.
- L-Ribulose 5-phosphate <-> D-Xylulose 5-phosphate in the cytosol. L-ribulose-phosphate 4-epimerase (EC 5.1.3.4), encoded by WP_084352187.1.
- ATP + L-Xylulose -> ADP + H+ + L-Xylulose 5-phosphate in the cytosol. L-xylulokinase (EC 2.7.1.53), encoded by WP_084353103.1.
- L-Xylulose 5-phosphate -> L-Ribulose 5-phosphate in the cytosol. L-xylulose 5-phosphate 3-epimerase (EC 5.1.3.22), no gene assigned.
- Gamma-glutamyl-gamma-butyraldehyde + H2O + NADP+ <-> Gamma-glutamyl-gamma aminobutyric acid + 2 H+ + NADPH in the cytosol. Gamma-glutamyl-gamma aminobutyric acid dehydrogenase (EC 1.2.1.-), encoded by WP_084353714.1.
- Gamma-glutamyl-gamma aminobutyric acid + H2O -> 4-Aminobutanoate + L-Glutamate in the cytosol. Gamma-glutamyl-gamma-aminobutyric acid hydrolase (EC 3.5.1.94), encoded by WP_084352456.1.
- ATP + L-Glutamate + Putrescine -> ADP + Gamma-glutamyl-putrescine + H+ + Phosphate in the cytosol. Gamma glutamyl putrescine synthase (EC 6.3.1.11), encoded by WP_084354796.1.
- Gamma-glutamyl-putrescine + H2O + O2 -> Gamma-glutamyl-gamma-butyraldehyde + Hydrogen peroxide + Ammonium in the cytosol. Gamma glutamyl putrescine oxidase, encoded by WP_084354787.1.

Genes: WP_084353191.1, WP_084351105.1, WP_084355207.1, WP_084353758.1, WP_084353112.1, WP_084353752.1, WP_084352831.1, WP_084349959.1, WP_084350805.1, WP_084354135.1, WP_084354930.1, WP_084350724.1, WP_084353714.1, WP_084353949.1, WP_084355019.1, WP_084353821.1, WP_084351933.1, WP_084353820.1, WP_084351176.1, WP_084350182.1, WP_084350334.1, WP_084351901.1, WP_084352665.1, WP_084354180.1, WP_084353533.1, WP_084352857.1, WP_084353198.1, WP_084352856.1, WP_009827030.1, WP_084352910.1, WP_084355083.1, WP_084353950.1, WP_084350842.1, WP_084351153.1, WP_084353423.1, WP_084354288.1, WP_084354921.1, WP_084352781.1, WP_084353174.1, WP_084353753.1, WP_084352804.1, WP_084353810.1, WP_084355000.1, WP_084349785.1, WP_084355006.1, WP_084352456.1, WP_084354787.1, WP_084354796.1, WP_084354670.1, WP_084353477.1, WP_084350679.1, WP_084351145.1, WP_084350681.1, WP_084349981.1, WP_084354250.1, WP_084350385.1, WP_084353613.1, WP_084354450.1, WP_084350410.1, WP_084350695.1, WP_084353481.1, WP_084354667.1, WP_084353427.1, WP_084354676.1, WP_084355068.1, WP_007120592.1, WP_084353096.1, WP_084352801.1, WP_084354983.1, WP_084349890.1, WP_084354995.1, WP_084353262.1, WP_084351792.1, WP_084352565.1, WP_084352620.1, WP_007120599.1, WP_084350314.1, WP_084350483.1, WP_084352981.1, WP_084353967.1, WP_084354816.1, WP_084355160.1, WP_084350635.1, WP_084352168.1, WP_084352908.1, WP_084354745.1, WP_084354529.1, WP_084354592.1, WP_084352187.1, WP_084352654.1, WP_084353190.1, WP_084353202.1, WP_084350569.1, WP_084350577.1, WP_084354299.1, WP_084355018.1, WP_084354999.1, WP_084350764.1, WP_084350761.1, WP_084353092.1, WP_084353103.1